Phytohormone action > abscisic acid > transport
Solanum tuberosum, MapMan bin assignment (PLAZA 5.0)

Identifier: 11.1.4
Parent bin: Phytohormone action > abscisic acid
Child terms with annotated genes: Phytohormone action > abscisic acid > transport > abscisic acid transporter (AIT) (4)

Phytohormone action > abscisic acid > transport > abscisic acid transporter (AIT) (4):
- LOC102581856 (protein NRT1/ PTR FAMILY 4.6-like)
- PGSC0003DMG400017620
- LOC102578808 (protein NRT1/ PTR FAMILY 4.6-like)
- LOC102598131 (protein NRT1/ PTR FAMILY 4.6-like)
